One subsystem of EMBL GEMs Devosia riboflavina IFO13584, a genome-scale metabolic model of Devosia riboflavina IFO13584: 3 reactions and 4 genes.
The model file names no subsystems; reactions are grouped by the subsystem or pathway that their identifiers have in BiGG, VMH, KEGG or MetaCyc, so a group may be only a fragment of its pathway.

1. D Fructose 1 phosphate D glyceraldehyde 3 phosphate lyase, EC 4.1.2.13
   D-Fructose 1-phosphate <-> Dihydroxyacetone phosphate + D-Glyceraldehyde  (cytosol)
   Genes: WP_035081415.1

2. Mannose 1 phosphate guanylyltransferase, EC 2.7.7.13
   GTP + H+ + D-Mannose 1-phosphate -> GDP-D-mannose + Diphosphate  (cytosol)
   Genes: WP_035084453.1

3. D sorbitol dehydrogenase  D fructose producing, EC 1.1.1.15
   NAD+ + D-Sorbitol -> D-Fructose + H+ + NADH  (cytosol)
   Genes: WP_035080567.1 or WP_035086524.1

Subsystem: Fructose and mannose metabolism